MapMan bin: Photosynthesis > photophosphorylation > linear electron flow > ferredoxin electron carrier activities
Species: Fragaria vesca
Database: MapMan bin assignment (PLAZA 5.0)
Identifier: 1.1.5.1
Parent bin: Photosynthesis > photophosphorylation > linear electron flow
Child terms with annotated genes: Photosynthesis > photophosphorylation > linear electron flow > ferredoxin electron carrier activities > NADP-reduction-targeted ferredoxin (Fd) (3); Photosynthesis > photophosphorylation > linear electron flow > ferredoxin electron carrier activities > non-NADP-reduction-targeted ferredoxin (FdC) (2)

Photosynthesis > photophosphorylation > linear electron flow > ferredoxin electron carrier activities > NADP-reduction-targeted ferredoxin (Fd) (3):
FvH4_5g28820 FvH4_2g09491 FvH4_3g24910

Photosynthesis > photophosphorylation > linear electron flow > ferredoxin electron carrier activities > non-NADP-reduction-targeted ferredoxin (FdC) (2):
FvH4_5g21760, FvH4_4g15630
